Organism: Jannaschia rubra. Proteins placed by automatic annotation (unreviewed entries).

Sub-pathway: sn-glycerol 3-phosphate from glycerol
Step 1 of 1: glycerol kinase (EC 2.7.1.30). Genes: glpK (JAN5088_02092, A0A0M6XQ87)
  glycerol + ATP = sn-glycerol 3-phosphate + ADP + H(+) [RHEA:21644]

Pathway: glycerol degradation via glycerol kinase pathway (polyol metabolism) in Jannaschia rubra.
